# Thiamine metabolism - Anaerobacillus isosaccharinicus
KEGG pathway aia00730
Organism: Anaerobacillus isosaccharinicus (Prokaryotes > Bacteria > Bacilli > Anaerobacillus)
Projected from a reference pathway through KEGG orthologs, so not all of it need apply to this organism.
Class: Metabolism > Metabolism of cofactors and vitamins

[Thiamine biosynthesis, prokaryotes, AIR (+ DXP/tyrosine) => TMP/TPP (module M00127, partly present)]
Step 1: Sulfur-carrier protein => Adenylyl-[sulfur-carrier protein]. Reaction R07459. No gene is listed for this step.
Step 2: Adenylyl-[sulfur-carrier protein] => Thiocarboxy-[sulfur-carrier protein]. [Enzyme]-S-sulfanylcysteine + Adenylyl-[sulfur-carrier protein] + Reduced acceptor <=> AMP + Thiocarboxy-[sulfur-carrier protein] + [Enzyme]-cysteine + Acceptor (R07461, EC 2.8.1.4). Catalysed by tRNA uracil 4-sulfurtransferase: thiI (AWH56_014085).
Step 3: New starting compound: L-Tyrosine => Iminoglycine. L-Tyrosine + S-Adenosyl-L-methionine + Reduced acceptor <=> Iminoglycine + 4-Cresol + 5'-Deoxyadenosine + L-Methionine + Acceptor (R10246, EC 4.1.99.19). Catalysed by 2-iminoacetate synthase: thiH (AWH56_009710).
Step 4: 1-Deoxy-D-xylulose 5-phosphate + Iminoglycine + Thiocarboxy-[sulfur-carrier protein] => 2-[(2R,5Z)-2-Carboxy-4-methylthiazol-5(2H)-ylidene]ethyl phosphate. 1-Deoxy-D-xylulose 5-phosphate + Iminoglycine + Thiocarboxy-[sulfur-carrier protein] <=> 2-[(2R,5Z)-2-Carboxy-4-methylthiazol-5(2H)-ylidene]ethyl phosphate + Sulfur-carrier protein + 2 H2O (R10247, EC 2.8.1.10). Catalysed by thiazole synthase: AWH56_009705.
Step 5: 2-[(2R,5Z)-2-Carboxy-4-methylthiazol-5(2H)-ylidene]ethyl phosphate => 2-(2-Carboxy-4-methylthiazol-5-yl)ethyl phosphate. Reaction R09977. No gene is listed for this step.
Step 6: New starting compound: Aminoimidazole ribotide => 4-Amino-2-methyl-5-(phosphooxymethyl)pyrimidine. Aminoimidazole ribotide + S-Adenosyl-L-methionine <=> 4-Amino-2-methyl-5-(phosphooxymethyl)pyrimidine + 5'-Deoxyadenosine + L-Methionine + Formate + CO (R03472, EC 4.1.99.17). Catalysed by phosphomethylpyrimidine synthase: thiC (AWH56_010295).
Step 7: 4-Amino-2-methyl-5-(phosphooxymethyl)pyrimidine => 4-Amino-5-hydroxymethyl-2-methylpyrimidine diphosphate. ATP + 4-Amino-2-methyl-5-(phosphooxymethyl)pyrimidine <=> ADP + 4-Amino-5-hydroxymethyl-2-methylpyrimidine diphosphate (R04509, EC 2.7.4.7). Catalysed by hydroxymethylpyrimidine/phosphomethylpyrimidine kinase: thiD (AWH56_026360).
Step 8: 4-Amino-5-hydroxymethyl-2-methylpyrimidine diphosphate + 2-(2-Carboxy-4-methylthiazol-5-yl)ethyl phosphate => Thiamin monophosphate. 4-Amino-5-hydroxymethyl-2-methylpyrimidine diphosphate + 2-(2-Carboxy-4-methylthiazol-5-yl)ethyl phosphate <=> Thiamin monophosphate + Diphosphate + CO2 (R10712, EC 2.5.1.3). Catalysed by thiamine-phosphate pyrophosphorylase: thiE (AWH56_026370).
Step 9: Thiamin monophosphate => Thiamin diphosphate. ATP + Thiamin monophosphate <=> ADP + Thiamin diphosphate (R00617, EC 2.7.4.16). Catalysed by thiamine-monophosphate kinase: thiL (AWH56_009655).

[Thiamine salvage pathway, HMP/HET => TMP (module M00899, partly present)]
Step 1: 5-(2-Hydroxyethyl)-4-methylthiazole => 4-Methyl-5-(2-phosphooxyethyl)thiazole. Reaction R04448. No gene is listed for this step.
Step 2: New starting compound: 4-Amino-5-hydroxymethyl-2-methylpyrimidine => 4-Amino-2-methyl-5-(phosphooxymethyl)pyrimidine. ATP + 4-Amino-5-hydroxymethyl-2-methylpyrimidine <=> ADP + 4-Amino-2-methyl-5-(phosphooxymethyl)pyrimidine (R03471, EC 2.7.1.49). Catalysed by hydroxymethylpyrimidine/phosphomethylpyrimidine kinase: thiD.
Step 3: 4-Amino-2-methyl-5-(phosphooxymethyl)pyrimidine => 4-Amino-5-hydroxymethyl-2-methylpyrimidine diphosphate. Reaction R04509 (thiD), as in step 7 of module M00127.
Step 4: 4-Amino-5-hydroxymethyl-2-methylpyrimidine diphosphate + 4-Methyl-5-(2-phosphooxyethyl)thiazole => Thiamin monophosphate. 4-Amino-5-hydroxymethyl-2-methylpyrimidine diphosphate + 4-Methyl-5-(2-phosphooxyethyl)thiazole <=> Diphosphate + Thiamin monophosphate (R03223, EC 2.5.1.3). Catalysed by thiamine-phosphate pyrophosphorylase: thiE.

[Further reactions]
  Thiamin monophosphate => Thiamine. Thiamin monophosphate + H2O <=> Thiamine + Orthophosphate (R02135, EC 3.1.3.1, 3.1.3.100). Catalysed by alkaline phosphatase: AWH56_001920; ribosome biogenesis GTPase / thiamine phosphate phosphatase: rsgA (AWH56_017050), rsgA (AWH56_022765).
  Thiamine => Thiamin diphosphate. ATP + Thiamine <=> AMP + Thiamin diphosphate (R00619, EC 2.7.6.2). Catalysed by thiamine pyrophosphokinase: AWH56_017065.
  Thiamin diphosphate => Thiamin monophosphate. Thiamin diphosphate + H2O <=> Thiamin monophosphate + Orthophosphate (R00615, EC 3.6.1.-). Catalysed by ribosome biogenesis GTPase / thiamine phosphate phosphatase: rsgA.
  Thiamin diphosphate => Thiamin triphosphate. Thiamin diphosphate + ADP <=> Thiamin triphosphate + AMP (R11319, EC 2.7.4.3). Catalysed by adenylate kinase: AWH56_008110.
  Thiamine => 4-Amino-5-hydroxymethyl-2-methylpyrimidine + 5-(2-Hydroxyethyl)-4-methylthiazole. Thiamine + H2O <=> 4-Amino-5-hydroxymethyl-2-methylpyrimidine + 5-(2-Hydroxyethyl)-4-methylthiazole + H+ (R02133, EC 3.5.99.2). Catalysed by thiaminase (transcriptional activator TenA): tenA (AWH56_020280).
  4-Amino-5-aminomethyl-2-methylpyrimidine => 4-Amino-5-hydroxymethyl-2-methylpyrimidine. 4-Amino-5-aminomethyl-2-methylpyrimidine + H2O <=> 4-Amino-5-hydroxymethyl-2-methylpyrimidine + Ammonia (R09993, EC 3.5.99.2). Catalysed by thiaminase (transcriptional activator TenA): tenA.
  D-Glyceraldehyde 3-phosphate + Pyruvate => 1-Deoxy-D-xylulose 5-phosphate. Pyruvate + D-Glyceraldehyde 3-phosphate <=> 1-Deoxy-D-xylulose 5-phosphate + CO2 (R05636, EC 2.2.1.7). Catalysed by 1-deoxy-D-xylulose-5-phosphate synthase: dxs (AWH56_026060).
  [Enzyme]-cysteine + L-Cysteine => [Enzyme]-S-sulfanylcysteine. [Enzyme]-cysteine + L-Cysteine <=> [Enzyme]-S-sulfanylcysteine + L-Alanine (R07460, EC 2.8.1.7). Catalysed by cysteine desulfurase: AWH56_000925, AWH56_001145, AWH56_014080.
